Gut microbiome atlas model msp_0797: Pentose phosphate pathway
Organism: unclassified Ruminococcus (metagenomic species pangenome msp_0797)
11 reactions.
The model file names no subsystems; reactions are grouped by the subsystem or pathway that their identifiers have in BiGG, VMH, KEGG or MetaCyc, so a group may be only a fragment of its pathway.

reaction | equation | compartment | EC | gene rule | PMID
rxn00772: ATP:D-ribose 5-phosphotransferase | ATP + D-Ribose → ADP + ribose-5-phosphate | cytosol | 2.7.1.15 | - | -
rxn00770: ATP:D-ribose-5-phosphate pyrophosphotransferase | ATP + ribose-5-phosphate → AMP + PRPP | cytosol | 2.7.6.1 | - | -
rxn00777: D-Ribose-5-phosphate ketol-isomerase | ribose-5-phosphate ⇌ D-Ribulose5-phosphate | cytosol | 5.3.1.6 | - | -
rxn01116: D-Ribulose-5-phosphate 3-epimerase | D-Ribulose5-phosphate ⇌ D-Xylulose5-phosphate | cytosol | 5.1.3.1 | - | -
rxn01187: D-Xylulose 5-phosphate D-glyceraldehyde-3-phosphate-lyase | Phosphate + H+ + D-Xylulose5-phosphate → H2O + Glyceraldehyde3-phosphate + Acetylphosphate | cytosol | 4.1.2.9 | - | -
rxn00784: 2-Deoxy-D-ribose-5-phosphate acetaldehyde-lyase | deoxyribose-5-phosphate ⇌ Acetaldehyde + Glyceraldehyde3-phosphate | cytosol | 4.1.2.4 | - | -
rxn01200: Sedoheptulose-7-phosphate:D-glyceraldehyde-3-phosphate | Glyceraldehyde3-phosphate + Sedoheptulose7-phosphate → ribose-5-phosphate + D-Xylulose5-phosphate | cytosol | 2.2.1.1 | - | -
rxn00778: D-Ribose 1,5-phosphomutase | Ribose 1-phosphate ⇌ ribose-5-phosphate | cytosol | 5.4.2.2, 5.4.2.7 | - | -
rxn01108: beta-D-Glucose:NAD+ 1-oxoreductase | NAD + beta-D-Glucose ⇌ NADH + H+ + Gluconolactone | cytosol | 1.1.1.47 | - | -
rxn01109: beta-D-Glucose:NADP+ 1-oxoreductase | NADP + beta-D-Glucose ⇌ NADPH + H+ + Gluconolactone | cytosol | 1.1.1.47 | - | -
rxn01987: Deoxyribokinase | ADP + deoxyribose-5-phosphate ⇌ ATP + Thyminose | cytosol | 2.7.1.15 | - | -